# Nitrotoluene degradation - Methyloversatilis sp. RAC08
KEGG pathway metr00633
Organism: Methyloversatilis sp. RAC08 (Prokaryotes > Bacteria > Betaproteobacteria > Methyloversatilis)
The steps and any description are KEGG's general ones. This genome's genes are matched to them by orthology.
Class: Metabolism > Xenobiotics biodegradation and metabolism

Reactions:
* Trinitrotoluene => 4-Hydroxylamino-2,6-dinitrotoluene. Trinitrotoluene + 2 NADPH + 2 H+ <=> 4-Hydroxylamino-2,6-dinitrotoluene + 2 NADP+ + H2O (R08014, EC 1.-.-.-). Catalysed by N-ethylmaleimide reductase: BSY238_2606.
* 2,4-Diamino-6-nitrotoluene <=> 2,4-Diamino-6-hydroxylaminotoluene (R08034, EC 1.12.99.6). Catalysed by hydrogenase large subunit: hoxG (BSY238_1869); hydrogenase small subunit: hoxK (BSY238_1870); uptake hydrogenase small subunit: BSY238_1845; uptake hydrogenase large subunit: BSY238_1843.
* Trinitrotoluene => 4-Hydroxylamino-2,6-dinitrotoluene. Trinitrotoluene + 2 NADH + 2 H+ <=> 4-Hydroxylamino-2,6-dinitrotoluene + 2 NAD+ + H2O (R08017, EC 1.-.-.-). Catalysed by N-ethylmaleimide reductase: BSY238_2606.
* Trinitrotoluene => 2-Hydroxylamino-4,6-dinitrotoluene. Trinitrotoluene + 2 NADH + 2 H+ <=> 2-Hydroxylamino-4,6-dinitrotoluene + 2 NAD+ + H2O (R08042, EC 1.-.-.-). Catalysed by N-ethylmaleimide reductase: BSY238_2606.
